Pathway: ABC transporters - Paraburkholderia caribensis (part 2 of 2)
KEGG pathway bcai02010
Organism: Paraburkholderia caribensis (Prokaryotes > Bacteria > Betaproteobacteria > Paraburkholderia)
The steps and any description are KEGG's general ones. This genome's genes are matched to them by orthology.

## Genes
- K788_0002085: monosaccharide ABC transporter substrate-binding protein, CUT2 family [K10439]
- K788_0006684: monosaccharide ABC transporter membrane protein, CUT2 family [K10440]
- K788_0003149: Ribose ABC transport system, permease protein RbsC [K10440]
- K788_0000205: Ribose ABC transport system, permease protein RbsC [K10440]
- K788_0000190: monosaccharide ABC transporter membrane protein, CUT2 family [K10440]
- K788_0003902: monosaccharide ABC transporter membrane protein, CUT2 family [K10440]
- K788_0003225: ribose ABC transporter membrane protein [K10440]
- K788_0000106: Ribose ABC transport system, permease protein RbsC [K10440]
- K788_0008360: monosaccharide ABC transporter membrane protein, CUT2 family [K10440]
- K788_0008458: monosaccharide ABC transporter membrane protein, CUT2 family [K10440]
- K788_0008457: Ribose transport system permease protein rbsC [K10440]
- K788_0002086: monosaccharide ABC transporter membrane protein, CUT2 family [K10440]
- K788_0001864: Ribose transport system permease protein rbsC [K10440]
- K788_0000206: Ribose ABC transport system, permease protein RbsC [K10440]
- K788_0002711: monosaccharide ABC transporter membrane protein, CUT2 family [K10440]
- K788_0003901: Ribose ABC transport system, ATP-binding protein RbsA [K10441; EC 7.5.2.7]
- K788_0002712: monosaccharide ABC transporter ATP-binding protein, CUT2 family [K10441; EC 7.5.2.7]
- K788_0002087: monosaccharide ABC transporter ATP-binding protein, CUT2 family [K10441; EC 7.5.2.7]
- K788_0000189: putative fucose ABC transporter, ATP-binding component [K10441; EC 7.5.2.7]
- K788_0003226: ribose ABC transporter ATP-binding protein [K10441; EC 7.5.2.7]
- K788_0000107: Ribose ABC transport system, ATP-binding protein RbsA [K10441; EC 7.5.2.7]
- K788_0008456: Ribose ABC transport system, ATP-binding protein RbsA [K10441; EC 7.5.2.7]
- K788_0001863: monosaccharide ABC transporter ATP-binding protein, CUT2 family [K10441; EC 7.5.2.7]
- K788_0008359: monosaccharide ABC transporter ATP-binding protein, CUT2 family [K10441; EC 7.5.2.7]
- K788_0006685: monosaccharide ABC transporter ATP-binding protein, CUT2 family [K10441; EC 7.5.2.7]
- K788_0003147: Ribose ABC transport system, ATP-binding protein RbsA [K10441; EC 7.5.2.7]
- K788_0000204: Ribose ABC transport system, ATP-binding protein RbsA [K10441; EC 7.5.2.7]
- K788_0003227: ribose transport protein RbsD [K06726; EC 5.4.99.62]
- K788_0000461: L-arabinose-binding periplasmic protein precursor AraF [K10537]
- K788_0006877: L-arabinose-binding periplasmic protein precursor AraF [K10537]
- K788_0000803: L-arabinose-binding protein [K10537]
- K788_0000458: L-arabinose transport system permease protein [K10538]
- K788_0006879: L-arabinose ABC transporter membrane protein [K10538]
- K788_0000805: L-arabinose ABC transporter membrane protein [K10538]
- K788_0000459: L-arabinose transport ATP-binding protein AraG [K10539; EC 7.5.2.12]
- K788_0006878: L-arabinose ABC transporter ATP-binding protein [K10539; EC 7.5.2.12]
- K788_0000804: L-arabinose ABC transporter ATP-binding protein [K10539; EC 7.5.2.12]
- K788_0005681: monosaccharide ABC transporter substrate-binding protein, CUT2 family [K23508]
- K788_0008044: Ribose ABC transporter, periplasmic ribose-binding protein RbsB [K23508]
- K788_0005678: monosaccharide ABC transporter membrane protein, CUT2 family [K23509]
- K788_0008047: Ribose ABC transport system, permease protein RbsC [K23509]
- K788_0005679: monosaccharide ABC transporter membrane protein, CUT2 family [K23509]
- K788_0008046: ABC sugar transporter, inner membrane subunit [K23509]
- K788_0008045: monosaccharide ABC transporter ATP-binding protein, CUT2 family [K10820; EC 7.5.2.9]
- K788_0005680: putative sugar ABC transport system, ATP-binding protein YtfR [K10820; EC 7.5.2.9]
- K788_0007795: xylose-binding protein [K10543]
- K788_0007797: xylose ABC transporter membrane protein [K10544]
- K788_0007796: xylose ABC transporter ATP-binding protein [K10545; EC 7.5.2.10]
- K788_0004645: mannose-binding protein/fructose-binding protein/ribose-binding protein [K10552]
- K788_0004646: Fructose ABC transporter, permease component FrcC [K10553]
- K788_0004647: mannose/fructose/ribose ABC transporter ATP-binding protein [K10554]
- K788_0008597: putative L-rhamnose ABC transporter, substrate-binding component [K10559]
- K788_0008599: monosaccharide ABC transporter membrane protein, CUT2 family [K10560]
- K788_0008598: monosaccharide ABC transporter membrane protein, CUT2 family [K10561]
- K788_0008600: monosaccharide ABC transporter ATP-binding protein, CUT2 family [K10562; EC 7.5.2.-]
- K788_0005382: erythritol-binding protein [K17202]
- K788_0005385: erythritol ABC transporter membrane protein [K17203]
- K788_0005384: erythritol ABC transporter ATP-binding protein [K17204]
- K788_0002834: Glycerol-3-phosphate ABC transporter, permease protein UgpA [K17321]
- K788_0002831: Glycerol-3-phosphate ABC transporter, permease protein UgpA [K17322]
- K788_0002832: carbohydrate ABC transporter membrane protein 2, CUT1 family [K17323]
- K788_0002829: carbohydrate ABC transporter ATP-binding protein, CUT1 family [K17324]
- K788_0002830: Glycerol-3-phosphate ABC transporter, ATP-binding protein UgpC [K17325]
- K788_0002658: glycerol 3-phosphate-binding protein [K05813]
- K788_0002657: Glycerol-3-phosphate ABC transporter, permease protein UgpA [K05814]
- K788_0002656: Glycerol-3-phosphate ABC transporter, permease protein UgpE [K05815]
- K788_0002655: glycerol 3-phosphate ABC transporter ATP-binding protein [K05816; EC 7.6.2.10]
- K788_0005729: Phosphate ABC transporter, periplasmic phosphate-binding protein PstS [K02040]
- K788_0005598: phosphate ABC transporter substrate-binding protein, PhoT family [K02040]
- K788_0005599: phosphate ABC transporter membrane protein 1, PhoT family [K02037]
- K788_0005600: phosphate ABC transporter membrane protein 2, PhoT family [K02038]
- K788_0005601: phosphate ABC transporter ATP-binding protein, PhoT family [K02036; EC 7.3.2.1]
- K788_0004774: Phosphonate ABC transporter phosphate-binding periplasmic component [K02044]
- K788_0004775: Phosphonate ABC transporter permease protein phnE [K02042]
- K788_0004773: Phosphonate ABC transporter ATP-binding protein [K02041; EC 7.3.2.2]
- K788_0003524: amino acid ABC transporter substrate-binding protein, PAAT family [K10013]
- K788_0002352: Lysine-arginine-ornithine-binding periplasmic protein precursor [K10013]
- K788_0000032: amino acid ABC transporter substrate-binding protein, PAAT family [K10013]
- K788_0007544: amino acid ABC transporter substrate-binding protein, PAAT family [K10013]
- K788_0000781: amino acid ABC transporter substrate-binding protein, PAAT family [K10013]
- K788_0006991: Histidine ABC transporter, histidine-binding periplasmic protein precursor HisJ [K10013]
- K788_00032975: amino acid ABC transporter membrane protein 2, PAAT family [K10015]
- K788_0002335: amino acid ABC transporter membrane protein 2, PAAT family [K10015]
- K788_0006551: amino acid ABC transporter membrane protein 1, PAAT family [K10016]
- K788_0002334: amino acid ABC transporter membrane protein 1, PAAT family [K10016]
- K788_00032970: amino acid ABC transporter ATP-binding protein, PAAT family [K10017; EC 7.4.2.1]
- K788_0002336: amino acid ABC transporter ATP-binding protein, PAAT family [K10017; EC 7.4.2.1]
- K788_0006552: amino acid ABC transporter substrate-binding protein, PAAT family [K10014]
- K788_0004781: L-glutamate-binding protein/L-aspartate-binding protein [K10001]
- K788_0007292: amino acid ABC transporter substrate-binding protein, PAAT family [K10001]
- K788_00024275: glutamate/aspartate transporter permease GltK [K10002]
- K788_00024270: glutamate/aspartate ABC transporter permease GltJ [K10003]
- K788_0004783: L-glutamate ABC transporter ATP-binding protein/L-aspartate ABC transporter ATP-binding protein [K10004; EC 7.4.2.1]
- K788_0007598: amino acid ABC transporter substrate-binding protein, PAAT family [K10018]
- K788_0007596: amino acid ABC transporter membrane protein 2, PAAT family [K10019]
- K788_0007597: amino acid ABC transporter membrane protein 1, PAAT family [K10020]
- K788_0007595: amino acid ABC transporter ATP-binding protein, PAAT family [K10021; EC 7.4.2.1]
- K788_0007309: amino acid ABC transporter substrate-binding protein, PAAT family [K09969]
- K788_0000529: Glutamate Aspartate periplasmic binding protein precursor GltI [K09969]
- K788_0000522: amine acid ABC transporter, permease protein, 3-TM region, His/Glu/Gln/Arg/opine family [K09970]
- K788_0000521: Amino acid ABC transporter, permease protein [K09971]
- K788_0000520: Amino acid ABC transporter, ATP-binding protein [K09972; EC 7.4.2.1]
- K788_0006475: amino acid ABC transporter substrate-binding protein, PAAT family [K02424]
- K788_00032630: amino acid ABC transporter membrane protein, PAAT family [K10009]
- K788_00032635: amino acid ABC transporter ATP-binding protein [K10010; EC 7.4.2.1]
- K788_0002979: amino acid ABC transporter substrate-binding protein, PAAT family [K10022]
- K788_00015400: amino acid ABC transporter membrane protein 2, PAAT family [K10023]
- K788_00015405: amino acid ABC transporter membrane protein 1, PAAT family [K10024]
- K788_0002977: Histidine ABC transporter, ATP-binding protein HisP [K10025; EC 7.4.2.1]
- K788_0007431: amino acid/amide ABC transporter substrate-binding protein, HAAT family [K01999]
- K788_0001735: Leucine-, isoleucine-, valine-, threonine-, and alanine-binding protein [K01999]
- K788_0001792: Branched-chain amino acid ABC transporter, amino acid-binding protein [K01999]
- K788_0002316: amino acid/amide ABC transporter substrate-binding protein, HAAT family [K01999]
- K788_0001974: Leucine-, isoleucine-, valine-, threonine-, and alanine-binding protein [K01999]
- K788_0001714: ABC-type branched-chain amino acid transport system, periplasmic component protein [K01999]
- K788_0001698: amino acid/amide ABC transporter substrate-binding protein, HAAT family [K01999]
- K788_0001440: amino acid/amide ABC transporter substrate-binding protein, HAAT family [K01999]
- K788_0001422: Leucine-, isoleucine-, valine-, threonine-, and alanine-binding protein [K01999]
- K788_0004123: amino acid/amide ABC transporter substrate-binding protein, HAAT family [K01999]
- K788_0005217: Branched-chain amino acid ABC transporter, amino acid-binding protein [K01999]
- K788_0007049: amino acid/amide ABC transporter substrate-binding protein, HAAT family [K01999]
- K788_0003606: amino acid/amide ABC transporter substrate-binding protein, HAAT family [K01999]
- K788_0003610: amino acid/amide ABC transporter substrate-binding protein, HAAT family [K01999]
- K788_0003611: Leucine-, isoleucine-, valine-, threonine-, and alanine-binding protein [K01999]
- K788_0008105: amino acid/amide ABC transporter substrate-binding protein, HAAT family [K01999]
- K788_0000569: Urea ABC transporter, urea binding protein [K01999]
- K788_0006070: ABC transporter substrate-binding protein [K01999]
- K788_0008174: amino acid/amide ABC transporter substrate-binding protein, HAAT family [K01999]
- K788_0001398: amino acid/amide ABC transporter substrate-binding protein, HAAT family [K01999]
- K788_0005869: amino acid/amide ABC transporter substrate-binding protein, HAAT family [K01999]
- K788_0003637: amino acid/amide ABC transporter substrate-binding protein, HAAT family [K01999]
- K788_0008366: Leucine-, isoleucine-, valine-, threonine-, and alanine-binding protein [K01999]
- K788_0000541: amino acid/amide ABC transporter substrate-binding protein, HAAT family [K01999]
- K788_0000536: Branched-chain amino acid ABC transporter, amino acid-binding protein [K01999]
- K788_0000518: Leucine-, isoleucine-, valine-, threonine-, and alanine-binding protein [K01999]
- K788_0008030: Leucine-, isoleucine-, valine-, threonine-, and alanine-binding protein [K01999]
- K788_0004232: Urea ABC transporter, urea binding protein [K01999]
- K788_0000049: amino acid/amide ABC transporter substrate-binding protein, HAAT family [K01999]
- K788_0004962: amino acid/amide ABC transporter substrate-binding protein, HAAT family [K01999]
- K788_0000486: Branched-chain amino acid ABC transporter, amino acid-binding protein [K01999]
- K788_0007430: amino acid/amide ABC transporter membrane protein 1, HAAT family [K01997]
- K788_0005640: amino acid/amide ABC transporter membrane protein 1, HAAT family [K01997]
- K788_0001734: High-affinity branched-chain amino acid transport system permease protein LivH [K01997]
- K788_0001713: High-affinity branched-chain amino acid transport system permease protein LivH [K01997]
- K788_0001697: High-affinity branched-chain amino acid transport system permease protein LivH [K01997, K01998]
- K788_00007625: Branched-chain amino acid transport system permease protein LivM [K01997, K01998]
- K788_0003607: amino acid/amide ABC transporter membrane protein 1, HAAT family [K01997]
- K788_0003612: amino acid/amide ABC transporter membrane protein 1, HAAT family [K01997]
- K788_0008102: amino acid/amide ABC transporter membrane protein 1, HAAT family [K01997, K01998]
- K788_0006071: High-affinity branched-chain amino acid transport system permease protein LivH [K01997]
- K788_0005868: amino acid/amide ABC transporter membrane protein 1, HAAT family [K01997]
- K788_0000540: amino acid/amide ABC transporter membrane protein 1, HAAT family [K01997]
- K788_00002540: Branched-chain amino acid ABC-type transport system, permease component [K01997]
- K788_0006072: Branched-chain amino acid transport ATP-binding protein LivF [K01995, K01996, K01998]
- K788_0007429: Branched-chain amino acid transport ATP-binding protein LivG [K01995, K01998]
- K788_0003613: Branched-chain amino acid transport ATP-binding protein LivG [K01995, K01998]
- K788_0000485: ABC-type branched-chain amino acid transport system, ATPase component [K01995, K01998]
- K788_0001733: Branched-chain amino acid transport system permease protein LivM [K01998]
- K788_0001712: Branched-chain amino acid transport system permease protein LivM [K01998]
- K788_0003608: amino acid/amide ABC transporter membrane protein 2, HAAT family [K01998]
- K788_00029645: amino acid/amide ABC transporter membrane protein 2, HAAT family [K01998]
- K788_0000539: amino acid/amide ABC transporter membrane protein 2, HAAT family [K01998]
- K788_0005641: amino acid/amide ABC transporter membrane protein 2, HAAT family [K01995, K01998]
- K788_0005642: amino acid/amide ABC transporter ATP-binding protein 1, HAAT family [K01995]
- K788_0001732: Branched-chain amino acid transport ATP-binding protein LivG [K01995]
- K788_0001711: Branched-chain amino acid transport ATP-binding protein LivG [K01995]
- K788_0001699: Branched-chain amino acid transport ATP-binding protein LivG [K01995]
- K788_00007620: amino acid/amide ABC transporter ATP-binding protein 1, HAAT family [K01995]
- K788_0003604: amino acid/amide ABC transporter ATP-binding protein 1, HAAT family [K01995]
- K788_0008103: amino acid/amide ABC transporter ATP-binding protein 1, HAAT family [K01995]
- K788_0005867: amino acid/amide ABC transporter ATP-binding protein 1, HAAT family [K01995]
- K788_0000538: amino acid/amide ABC transporter ATP-binding protein 1, HAAT family [K01995]
- K788_0001438: amino acid/amide ABC transporter ATP-binding protein 2, HAAT family [K01996]
- K788_0007428: Branched-chain amino acid transport ATP-binding protein LivF [K01996]
- K788_0005643: amino acid/amide ABC transporter ATP-binding protein 2, HAAT family [K01996]
- K788_0001731: Branched-chain amino acid transport ATP-binding protein LivF [K01996]
- K788_0001710: Branched-chain amino acid transport ATP-binding protein LivF [K01996]
- K788_0001700: Branched-chain amino acid transport ATP-binding protein LivF [K01996]
- K788_0003605: amino acid/amide ABC transporter ATP-binding protein 2, HAAT family [K01996]
- K788_0003614: Branched-chain amino acid transport ATP-binding protein LivF [K01996]
- K788_0008104: amino acid/amide ABC transporter ATP-binding protein 2, HAAT family [K01996]
- K788_0005866: Branched-chain amino acid transport ATP-binding protein LivF [K01996]
- K788_0000537: Branched-chain amino acid transport ATP-binding protein LivF [K01996]
- K788_0000484: Branched-chain amino acid transport ATP-binding protein LivF [K01996]
- K788_0004049: Methionine ABC transporter substrate-binding protein [K02073]
- K788_0005409: Methionine ABC transporter substrate-binding protein [K02073]
- K788_0001410: Methionine ABC transporter substrate-binding protein [K02073]
- K788_0008302: Methionine ABC transporter substrate-binding protein [K02073]
- K788_0003397: Methionine ABC transporter substrate-binding protein [K02073]
- K788_0005411: Methionine ABC transporter permease protein [K02072]
- K788_0001474: Methionine ABC transporter permease protein [K02072]
- K788_0003396: Methionine ABC transporter permease protein [K02072]
- K788_0005410: Methionine ABC transporter ATP-binding protein [K02071]
- K788_0003395: Methionine ABC transporter ATP-binding protein [K02071]
- K788_0000577: amino acid/amide ABC transporter substrate-binding protein, HAAT family [K11959]
- K788_0008351: amino acid/amide ABC transporter substrate-binding protein, HAAT family [K11959]
- K788_0000609: ABC-type branched-chain amino acid transport system, periplasmic component [K11959]
- K788_0004239: Urea ABC transporter, urea binding protein [K11959]
- K788_0004236: putative nitrile hydratase regulator clustered with urea transport [K11959]
- K788_0004226: Urea ABC transporter, urea binding protein [K11959]
- K788_0000576: Urea ABC transporter, permease protein UrtB [K11960]
- K788_0008350: amino acid/amide ABC transporter membrane protein 1, HAAT family [K11960]
- K788_00003310: Branched-chain amino acid ABC-type transport system, permease component [K11960]
- K788_0004240: Urea ABC transporter, permease protein UrtB [K11960]
- K788_0004227: amino acid/amide ABC transporter membrane protein 1, HAAT family [K11960]
- K788_0000575: amino acid/amide ABC transporter membrane protein 2, HAAT family [K11961]
- K788_0008349: Urea ABC transporter, permease protein UrtC [K11961]
- K788_0004241: Urea ABC transporter, permease protein UrtC [K11961]
- K788_0004228: Urea ABC transporter, permease protein UrtC [K11961]
- K788_0000608: Urea ABC transporter, permease protein UrtC [K11961, K11962]
- K788_0004242: Urea ABC transporter, ATPase protein UrtD [K11962]
- K788_0000574: Urea ABC transporter, ATPase protein UrtD [K11962]
- K788_0008348: Urea ABC transporter, ATPase protein UrtD [K11962]
- K788_0004229: Urea ABC transporter, ATPase protein UrtD [K11962]
- K788_0004243: Urea ABC transporter, ATPase protein UrtE [K11963]
- K788_0000607: Urea ABC transporter, ATPase protein UrtE [K11963]
- K788_0000573: Urea ABC transporter, ATPase protein UrtE [K11963]
- K788_0008347: amino acid/amide ABC transporter ATP-binding protein 2, HAAT family [K11963]
- K788_0004230: Urea ABC transporter, ATPase protein UrtE [K11963]
- K788_0008156: Oligopeptide ABC transporter, periplasmic oligopeptide-binding protein OppA [K15580]
- K788_0008155: Oligopeptide transport system permease protein OppB [K15581]
- K788_0008154: Oligopeptide transport system permease protein OppC [K15582]
- K788_0008153: Oligopeptide transport ATP-binding protein OppD [K15583]
- K788_0008152: Oligopeptide transport ATP-binding protein OppF [K10823]
- K788_0007164: Dipeptide-binding ABC transporter, periplasmic substrate-binding component [K12368]
- K788_0007166: Dipeptide-binding ABC transporter, periplasmic substrate-binding component [K12368]
- K788_0005112: Dipeptide-binding ABC transporter, periplasmic substrate-binding component [K12368]
- K788_0004139: Dipeptide-binding ABC transporter, periplasmic substrate-binding component [K12368]
- K788_0007167: Dipeptide transport system permease protein DppB [K12369]
- K788_0007168: Dipeptide transport system permease protein DppC [K12370]
- K788_0007169: Dipeptide transport ATP-binding protein DppD [K12371]
- K788_0007170: Dipeptide transport ATP-binding protein DppF [K12372]
- K788_0000811: Dipeptide-binding ABC transporter, periplasmic substrate-binding component [K13889]
- K788_0000810: Dipeptide transport system permease protein DppB [K13890]
- K788_0000809: Dipeptide transport system permease protein DppC [K13891]
- K788_0000812: Dipeptide transport ATP-binding protein DppD [K13892]
- K788_0003724: ABC transporter, periplasmic substrate-binding protein [K13893]
- K788_0002139: ABC transporter, periplasmic substrate-binding protein [K13893]
- K788_0003725: Oligopeptide transport system permease protein OppB [K13894]
- K788_0002140: Oligopeptide transport system permease protein OppB [K13894]
- K788_0003726: Oligopeptide transport system permease protein OppC [K13895]
- K788_0002141: Oligopeptide transport system permease protein OppC [K13895]
- K788_0003727: Oligopeptide transport system permease protein OppB [K13896]
- K788_0002142: Oligopeptide transport system permease protein OppB [K13896]
- K788_0001110: Ferric reductase [K23227]
- K788_0001108: Ferrichrome transport system permease protein FhuB [K23228]
- K788_0001107: Ferrichrome transport ATP-binding protein FhuC [K10829; EC 7.2.2.16]
- K788_0007824: O-antigen export system permease protein RfbD [K09690]
- K788_0007825: Teichoic acid export ATP-binding protein TagH [K09691; EC 7.5.2.14]
- K788_0002533: ABC-type multidrug transport system, permease component [K09694]
- K788_0002534: ABC-type multidrug transport system, ATPase component [K09695]
- K788_0007494: Lipoprotein releasing system transmembrane protein LolC [K09808]
- K788_0007495: Lipoprotein releasing system ATP-binding protein LolD [K09810; EC 7.6.2.-]
- K788_0008050: putative permease [K07091]
- K788_0008049: putative Permease [K11720]
- K788_0004009: Lipopolysaccharide ABC transporter, ATP-binding protein LptB [K06861; EC 7.5.2.5]
- K788_0006640: Lipid A export ATP-binding/permease protein MsbA [K11085; EC 7.5.2.6]
- K788_0000165: ABC-type bacteriocin/lantibiotic exporter, containing an N-terminal double-glycine peptidase domain [K11004]
- K788_0008378: Lipid A export ATP-binding/permease protein MsbA [K24821]
- K788_0006290: ABC-type siderophore export system protein [K06160]
- K788_0002587: ABC transporter [K02471]

## Compounds on the reference map, across all species
Orthophosphate; L-Glutamate; D-Glucose; Heme; Manganese; Glycine; Zinc cation; L-Alanine; L-Lysine; L-Aspartate; Glutathione; Sulfate; L-Arginine; L-Glutamine; L-Serine; Copper; L-Ornithine; L-Phenylalanine; Urea; Nitrite; Sucrose; sn-Glycerol 3-phosphate; D-Fructose; Oligopeptide; Dipeptide; Choline; Glycerol; Biotin; D-Ribose; L-Leucine; Putrescine; L-Histidine; myo-Inositol; N-Acetyl-D-glucosamine; L-Proline; L-Amino acid; D-Mannose; Cobalt ion; D-Xylose; L-Valine; Cellobiose; L-Threonine; Maltose; Adenosine; Lactose; Nitrate; Taurine; Riboflavin; L-Arabinose; HCO3-; Nickel; Inosine; Uridine; Spermidine; Thiosulfate; Deoxyguanosine; D-Galacturonate; Lipopolysaccharide; Thiamine; Xylitol; Guanosine; Mannitol; L-Isoleucine; 5-Aminolevulinate; Pectate; Cytidine; Carnitine; L-Cystine; Raffinose; Erythritol; Deoxyuridine; Deoxyadenosine; Betaine; D-Sorbitol; D-Methionine; Phospholipid; Deoxycytidine; Choline sulfate; Cyclomaltodextrin; alpha,alpha-Trehalose; Orthophosphoric monoester; Hydroxyproline; Inositol 1-phosphate; 4-Trimethylammoniobutanoate; 4-Amino-5-hydroxymethyl-2-methylpyrimidine; Sodium cation; Cyanate; D-Allose; Phthalate; Xylobiose; Bacitracin; Chitobiose; Nopaline; D-Rhamnose; Xanthosine; Lipoprotein; Maltotriose; Maltodextrin; Oleandomycin; Isomaltotriose; Digalacturonate; 2-Aminoethylphosphonate; Galactose oligosaccharide; Methyl beta-D-galactoside; (E)-4-(Trimethylammonio)but-2-enoate; Octopine; Ciprofloxacin; Melibiose; Deoxyinosine; Vitamin B12; Fe(III)hydroxamate; Fe(III)dicitrate; Fe-enterobactin; Molybdate; Norfloxacin; Capsular polysaccharide; Lipo-oligosaccharide; Teichoic acid; Hemine; Sparfloxacin; Moxifloxacin; Polymyxin B; Colistin sulfate; Fe2+; Fe3+; Alkanesulfonate; Coelichelin; AI-2; Mannopine; Nickel(2+); N-Formyl-4-amino-5-aminomethyl-2-methylpyrimidine; alpha-1,5-L-Arabinobiose; alpha-1,5-L-Arabinotriose; alpha-1,5-L-Arabinotetraose; Aldotetraouronic acid; Tungstate; D-Galactofuranose; S-Methyl-L-cysteine; Maltotetraose
